Organism: Helicobacter pullorum MIT 98-5489. Proteins placed by automatic annotation (unreviewed entries).

Member: preQ1 synthase (EC 1.7.1.13). Genes: queF (HPMG_00867, C5EYR2)
  7-aminomethyl-7-carbaguanine + 2 NADP(+) = 7-cyano-7-carbaguanine + 2 NADPH + 3 H(+) [RHEA:13409]
Member: tRNA-guanosine(34) preQ1 transglycosylase (EC 2.4.2.29). Genes: tgt (HPMG_01004, C5EZV3)
  7-aminomethyl-7-carbaguanine + guanosine(34) in tRNA = 7-aminomethyl-7-carbaguanosine(34) in tRNA + guanine [RHEA:24104]
Member: S-adenosylmethionine:tRNA ribosyltransferase-isomerase (EC 2.4.99.17). Genes: queA (HPMG_01250, C5F0N9)
  7-aminomethyl-7-carbaguanosine(34) in tRNA + S-adenosyl-L-methionine = epoxyqueuosine(34) in tRNA + adenine + L-methionine + 2 H(+) [RHEA:32155]

Pathway: tRNA-queuosine biosynthesis (trna modification) in Helicobacter pullorum MIT 98-5489.
